Other glycan degradation - Blautia parvula
KEGG pathway blar00511
Organism: Blautia parvula (Prokaryotes > Bacteria > Clostridia > Blautia)
The steps and any description are KEGG's general ones. This genome's genes are matched to them by orthology.
Class: Metabolism > Glycan biosynthesis and metabolism

Genes:
LC508_01955: beta-galactosidase [K01190; EC 3.2.1.23]
LC508_01960: hypothetical protein [K01190; EC 3.2.1.23]
LC508_10245: beta-galactosidase [K01190; EC 3.2.1.23]
LC508_18385: DUF4982 domain-containing protein [K01190; EC 3.2.1.23]
LC508_21255: DUF4981 domain-containing protein [K01190; EC 3.2.1.23]
LC508_22700: glycoside hydrolase family 2 protein [K01190; EC 3.2.1.23]
LC508_23475: DUF4982 domain-containing protein [K01190; EC 3.2.1.23]
LC508_25785: DUF4981 domain-containing protein [K01190; EC 3.2.1.23]
LC508_16500: DUF4981 domain-containing protein [K12111; EC 3.2.1.23]
LC508_00660: beta-N-acetylhexosaminidase [K12373; EC 3.2.1.52]
LC508_14205: glycosyl hydrolase-related protein [K01191; EC 3.2.1.24]
LC508_14365: alpha-mannosidase [K01191; EC 3.2.1.24]
LC508_14445: alpha-mannosidase [K01191; EC 3.2.1.24]
LC508_22905: alpha-mannosidase [K01191; EC 3.2.1.24]
LC508_23770: glycosyl hydrolase-related protein [K01191; EC 3.2.1.24]
LC508_07430: glycoside hydrolase family 2 protein [K01192; EC 3.2.1.25]
LC508_10250: beta-mannosidase [K01192; EC 3.2.1.25]
LC508_10295: glycoside hydrolase family 2 protein [K01192; EC 3.2.1.25]
LC508_16100: beta galactosidase jelly roll domain-containing protein [K01192; EC 3.2.1.25]
LC508_20830: hypothetical protein [K01192; EC 3.2.1.25]
LC508_20845: glycoside hydrolase family 2 protein [K01192; EC 3.2.1.25]
LC508_24485: beta-mannosidase [K01192; EC 3.2.1.25]
LC508_26335: hypothetical protein [K01192; EC 3.2.1.25]
LC508_26345: beta-galactosidase [K01192; EC 3.2.1.25]
LC508_26350: beta-galactosidase [K01192; EC 3.2.1.25]
LC508_11260: alpha-L-fucosidase [K01206; EC 3.2.1.51]
LC508_17240: alpha-L-fucosidase [K01206; EC 3.2.1.51]
LC508_18295: alpha-L-fucosidase [K01206; EC 3.2.1.51]
